# ERF10 targets

Organism: Arabidopsis thaliana
Source: PlantRegMap

Targets with a motif in open or footprinted chromatin (1554):
AT3G61100, AT5G11480, AT4G02010, MLH1, AT3G30380, AT5G57290, AT5G05330, AT1G68568, AT2G06000, BAS1, RPS15AD, THM1, AT3G09410, AT2G33140, RS31a, AT1G43245, AT5G62840, AT5G62950, AT1G07990, AT5G65400, UTR1, AT3G03010, AT4G13720, AT5G58020, AT4G17360,
AT5G63080, ty2, AT4G25710, RPSAb, AT1G06200, AT5G48040, AT3G25660, AT5G12320, AT3G61160, AT4G36680, AT1G16430, AT1G01890, AT1G16100, AT5G55508, AT2G44735, AT2G05760, AT5G20790, AT2G25740, DRM2, Tic20-I, NF-YC1, AT2G43140, AT2G39020, MSR2, AT5G05965,
RPB5E, DAA1, AT4G39600, AT1G27420, AT1G53760, AT5G01910, AT2G03660, FHA2, AT5G54860, AT5G35100, AT4G15020, AT3G03100, AT5G59740, LFR, OTP43, AT3G50140, SK2, AT1G19290, AT1G34300, PP2-A15, AT2G42720, FTRA2, AT3G06480, AT1G79075, AP1,
PHT4;5, AT5G59060, AT1G55625, AT1G79080, AT1G49170, AT1G24050, AT3G62370, AT3G61105, CINV1, AT4G14145, RCY1, AT1G27213, AT5G37930, AT2G37310, Fes1C, AT3G58220, AT5G05550, AT5G19300, AT5G25230, AT1G27470, AT4G25680, AT1G67620, SRFR1, AT4G36550, AT5G62060,
RMA3, AT3G01310, AT3G11250, AT3G02080, AT3G49910, AT3G22100, AT4G28005, AT3G53690, LTPG1, RLP16, AT1G50380, AT1G73940, SWAP70, AT3G51530, SDN2, AT1G70581, AT1G62422, GSTU13, AT5G05520, AT2G01300, AT5G03100, AT2G23390, AT1G17520, AT2G20330, AT5G38520,
AT1G72810, AT3G42630, AT3G17620, AT4G26870, IMD2, AT1G17350, UKL3, AT4G36808, AT2G02440, AT1G75163, AT3G15290, TIM23-1, AT5G15870, AT1G19650, AT2G20784, bZIP16, PEX19-2, CAT5, AT1G65280, AT2G01810, AT1G56085, AT4G14390, AT5G02950, FLD, CH1,
TEX1, AT1G56140, AT5G16220, AT3G58640, SPS1F, BIOF, LBD11, AT3G15251, AT5G26731, AT4G00895, AT2G04540, AT4G29120, SKIP5, CBL3, AT1G59885, AT2G46060, CPSF73-II, AT4G12005, HMGB2, DBR1, AT5G08415, AT1G55265, AT1G20060, AT3G29330, AT3G61260,
AT3G19360, AT2G40020, AT5G07900, AT5G66120, AT3G06470, SINAT2, AT3G04750, CKS, cpHsc70-2, emb2737, AT2G28920, AT1G76590, PHT3;2, AT3G59068, AtPOT1b, GLN1.3, YLMG2, PLC2, MYBR1, ABCI21, AT5G47090, AT5G63300, RS2Z32, AT5G59945, RAB1C,
AT4G26555, AT3G45830, AT5G63440, AT2G19730, LHB1B1, AT2G01480, AT5G55855, AT4G26120, TIM13, MED22B, NMNAT, SPHK2, AT4G12010, AT4G27660, AT3G49100, AT1G33250, CER9, AT2G32315, CPK5, IDH-V, AT4G15010, NTRC, AT2G46160, AT5G25450, SPX4,
AT1G70590, MIR848, AT3G02560, AT2G21290, MORF6, AT2G36430, HAM1, MEE40, AT1G28815, AT5G15220, AT5G04885, AT1G53780, AT2G31740, EXP3, AT1G28281, SMO1-2, AT1G18540, AT1G78070, AT1G77480, AT1G29250, AT4G19390, AT1G18680, AT1G78790, AT3G56120, HY5,
SECE1, AT3G23620, AT5G53340, AT1G74448, AT2G35859, AT4G23820, RAP2.7, AT1G31840, AT1G79290, AT2G36300, AT1G53330, AT4G22120, AT1G48550, AT1G28540, AT3G12260, AT2G20820, AT4G00893, AT5G41650, AT5G15880, AT1G52750, AT1G20490, AT3G18190, CLPX, AT3G05570, AT1G03180,
ELF7, RABA1g, AT5G58450, STN8, FRA1, OTLD1, AT5G09380, AT3G56130, AT1G14990, POR C, AT4G29870, AT4G25390, AT2G33840, AT5G65575, MIR414, AT5G48530, AT5G14050, ATE2, AT3G21295, VPS15, EIP9, AT3G61010, AT3G24040, AT3G14920, NIR1,
AT5G42770, AT3G55780, AT5G63085, AT3G60300, SYN1, AT1G48210, AT1G61770, AT1G11230, AT2G03380, AT5G40670, AT2G40430, AT1G56180, AT1G18280, MED6, CRF1, MTP11, AT3G16750, SETH5, ATZW10, AT2G17630, AT5G02450, LEA4-5, AT4G00585, AT4G40050, AT5G42110,
PRT1, PSB28, AT4G33467, SOS4, AT3G59340, AT1G14060, AT1G52550, AT5G51740, AT1G21770, AT2G44198, SULA, AT1G60080, CDPK6, F3H, AT2G44660, AMK2, CXE13, AT4G13500, AT3G07760, AT1G71740, RPL24, AT1G15165, AT3G12870, UBP7, RIBA3,
AT1G31760, AT1G29240, AT5G24450, AT1G80610, AT3G13700, AT5G26180, ASG3, LSM3A, PSRP2, AT1G63110, AT3G15280, AT3G09750, FIB2, AT2G41190, BLOS1, AT1G32530, AT5G08420, EXO84B, AT5G18040, MSH3, ICDH, AT1G50450, AT1G48460, AT5G25070, CSLE1,
AT5G57567, OPT4, AT5G27650, PRA1.E, AT1G57720, AT1G31835, AT5G49530, AT3G01705, FRS1, TIC21, NAC019, GEM, AT3G62422, RBP45A, THO5, AT1G69350, AT1G14345, AT4G25070, AT5G41270, CPK30, HVA22H, AT2G38480, AT5G12190, AT3G04600, AT5G53070,
NIT4, AT5G40970, FLA16, MES11, AT5G06350, Mik, RIN1, AT1G74060, WRKY25, AT1G24040, IPP2, AGP15, GLCAK, AT1G06900, AT1G08710, ELP2, LBD41, AT1G75200, AT5G23130, AT3G07030, AT3G62120, RPS28, AT1G78990, AT4G10740, LPPbeta,
GPAT6, HMGB5, GAF1, ESP1, RANGAP1, ACS12, RBP47B, AT2G37585, AT1G51580, AT2G30020, AIRP2, AT4G31450, AT4G13360, TLP11, SDG20, AtSPO22, AT3G24190, FLK, HVA22K, PEX13, HCEF1, MYB122, AT3G24506, AT5G64730, ABR1,
AT2G31018, HAM2, AT1G74330, FAMT, AT5G18920, AT5G06280, ATS1, FBS4, AT2G25800, AT-HF, TTA2, AT1G01453, AT2G37470, AT3G63003, ABCE3, AT4G19130, PIPK11, AT2G17020, PWP2, AT2G28790, TBL30, AT5G19940, AT1G67792, AT4G15030, AGL26,
AT2G39805, AT3G13277, LBD4, AT3G12835, MRH2, AT1G18460, AT1G30800, AT2G46900, CW7, AT5G07890, AT2G03240, CSP3, AT1G69430, AT2G14255, AT3G50350, APG10, AT2G21630, AT3G50825, AT5G42740, JAZ8, XRN2, FMO GS-OX5, RPT5B, AT5G01670, AT5G09540,
AT1G09110, TIM44-1, AT5G59070, AT2G46230, PRA1.B2, BRX, AT1G08845, EMB3143, ATSUV3, AT3G52960, DRB4, AT1G70150, AT4G35295, CKA3, CXIP1, EMB2757, AT4G29410, AT1G01930, ISPF, AT3G03150, HEMC, AT3G54000, AT2G20970, AT5G18200, PUX5,
WIN1, AT2G32560, AT5G55580, NRPA2, TOC75-III, AT3G11110, AT2G38790, PFK2, AT4G15830, AT1G21350, AT1G53785, PP2-B1, AT5G04670, DEAR2, AT3G09720, AT3G52360, SNM1, AT3G09630, AT2G38840, CLE40, Lhca6, LPPgamma, EULS3, CRK24, AT3G47630,
PSAO, DBP1, AT5G63480, AT2G43370, AT3G58110, FLA17, ROS3, AT5G14850, AT2G21720, BT2, AT1G06002, AT3G48490, AT5G64400, LCV1, HSFA3, MEF29, EDA12, AT3G20260, AT2G01820, AT4G14805, PABN1, PRA1.A2, SC35, AT1G23280, AT5G53490,
MGDC, PQL3, AT1G49380, AT3G13040, MAML-4, RBL2, ACS10, AT1G67300, AT1G65032, AT3G18880, AT4G27852, AT3G58020, PRA1.F4, GLX1, AT5G23700, AT1G20480, SNRK2.3, RHB1A, AT1G22200, ASPG1, CFIM-25, AT3G45050, AT5G63290, AT1G26160, ASG2,
AT1G71140, EIF3E, UBP24, ELF4, AT3G45040, AT5G24130, AT3G10030, AT3G14120, OTC, AT5G48835, AT1G03250, AT5G09445, OVA1, AT3G27865, TOP3A, AT5G61412, AT2G43690, AT4G35987, ACC1, AT5G17360, AT3G01790, CML37, BZIP60, AT3G09580, AT3G22980,
RAD23C, AT3G19630, AT2G40760, AT2G29679, AT3G62620, AT1G16270, AT3G50790, PP2-A7, AT1G78265, ETR1, AT1G07160, AT1G48950, GIP1, AT4G14820, BUB3.1, AT1G50410, AT3G60380, AT5G55830, AT4G19985, AT5G49900, AT1G71020, AT5G06120, PUB22, AT1G72500, AT1G27520,
MGT7, AT5G27390, DPMS1, AT1G54310, GLU2, AOC4, AT4G22760, AT5G02850, rps15ab, AT1G11220, ATRAD17, AT5G01350, AT3G01060, CSDP1, AT5G13780, AT5G03905, AT5G65120, AT1G77370, AT3G47610, NAC004, AT5G58370, AT1G55880, AT5G17847, UREF, FAP1,
AT1G74456, CESA2, AT3G63400, AT4G15730, AT3G26580, AT3G09890, G6PD5, AT1G27090, AT5G57890, AT2G31600, PPa4, EMB3147, AT1G02890, MEKK1, CYCP4;1, AT1G55630, PIMT2, AT2G36240, MHX, AT2G22530, PEX22, RPI2, AT5G46390, AGG3, AT1G56130,
ACP4, AT2G34970, ORTHL, PEP, AT5G48730, AT2G43460, AT4G18465, AT5G02870, FSD3, AT3G50651, AT2G37320, AT5G43100, EIF3G2, AT2G45685, AT4G33905, AT5G66540, ARP5, AT5G23535, AT2G44860, emb2742, KDTA, AT3G53580, DOT2, AT3G29305, EBS5,
HMA3, AT2G44500, AT5G18800, UBC32, CSR1, AT1G02816, AT4G26480, AT3G50800, AT1G05350, AT5G50230, AT1G20580, AT2G31140, AT2G25520, AT3G12880, AT1G18560, emb1513, ORA59, AT4G08580, WRKY15, AT3G12390, AT2G43760, AT5G38220, NDP1, RHC2A, AT5G14080,
AT1G55090, ABA1, AT4G28020, MED9, AT5G41640, ASA1, DEG15, AT2G21700, AT1G33290, ATARD2, AT4G01023, AT1G25420, AT5G62900, AT5G48830, FHIT, AT3G05250, AT5G04520, RAD23A, MAP1D, AT1G02040, AT2G20920, AT3G19740, AT4G28430, HDA15, REV3,
AT3G63510, RHL2, ABCG32, AT3G11100, AT3G29310, AT5G17900, AT5G19050, AT5G41170, AT1G12800, AT1G68140, SEP3, AT3G11800, OCT3, ORC5, INDH, AT5G04440, CYCP1;1, AT1G43860, STV1, AT2G30362, AT2G36580, AT3G04560, AT4G25386, AT2G44255, AT2G19630,
AT4G34910, AT5G18661, AT4G30010, AT2G42650, AT1G52220, AT3G02790, PGSIP6, AT3G26700, AT1G12244, CCR3, AT1G71900, AT1G76170, AT3G03610, AT5G40520, UCH1, AT1G01940, UGT85A4, TAFII15, AT3G51265, AT2G35040, ICK5, RAP2.9, SS4, PUB49, AT5G16860,
AT1G70220, AT5G65615, AT4G21300, AT1G03210, AT1G74450, emb2411, AT1G08592, AT5G59530, BIO1, PCB2, AT2G32320, AT5G11760, AT3G42150, RRG, AT1G73710, AT5G14030, RPS2, AT4G33355, AT1G31410, AT4G14310, AT5G42950, AT3G04780, AT1G15890, AT3G26890, AT1G02740,
AT2G45530, AT5G53440, AT1G20420, RPS14, AT3G10680, SK20, PK1, AT1G15825, RALF23, AT3G26147, LSM1B, AT4G35730, SK21, AT1G22882, AT4G28180, ASN3, AT1G72130, AT5G05510, AT5G10920, AT3G15351, PAP2, UPL1, MEE12, AT2G17705, IRX14,
AT4G32960, CAND1, EDA9, AT1G06840, AT2G42450, emb1427, RIE1, AT4G28010, AT1G72170, AT5G03490, AT4G13110, mtACP2, AT1G51370, NUDX1, AT3G45820, SLT1, AT1G14300, NUDX25, EXO70D3, AT1G27480, AT1G01100, AT1G13910, CSLG1, AT5G41265, AT5G40660,
ABCA2, AT3G16990, RPL4, AT3G19480, SAUL1, AT3G58660, RIBA2, LRP1, EDA6, TPR3, AT3G25430, AT1G72950, AK-LYS1, AT1G45160, AT5G22340, ABO5, AT1G14310, AT1G44780, TOC64-V, GGH2, AT3G15356, NDL1, EMB1865, PGSIP2, PSAH2,
PHT3;1, APC7, AT4G26225, AT1G75335, AT3G50370, AT3G04350, RLP31, ASHR2, AT4G24610, AT3G06520, AT2G44525, emb2734, AT3G24860, MAKR1, AT2G41650, AT1G73885, AT1G71730, AT1G50510, NAP7, AT3G57450, PAS2, ERO2, EMB2762, IDD5, TDP1,
SEC8, AT1G75640, PDCB5, PFL, AT1G71850, AT2G43800, AT5G63010, STY46, AT3G26630, WRKY19, AT2G37510, ITPK4, AT5G27970, AT5G51140, OXA1, cICDH, AT3G20270, smB, AUG2, RAN-1, IAA1, MIR777, AT5G67411, AT5G66860, MIR165a,
HA2, AT1G44740, ZCW7, AT3G56300, BZIP53, AT5G63370, AT1G44960, AT3G02650, ADR1-L1, AT5G56460, AT1G20691, AT5G59020, AGT2, AT2G04235, ATMAK3, AT5G15175, RWA4, AT4G18580, AT1G79660, AT1G75210, AT4G17760, AT3G06150, AT1G20065, ELF4-L1, AT1G05280,
RPL24A, AT2G05220, AT3G51180, AT3G03020, AT1G65080, AT5G45490, SYP121, AT1G14810, MKK7, AT1G67480, AT2G44820, AT1G72090, UBP17, TBL27, ATMRK1, AT1G30890, ATL63, AT1G75370, AT1G69070, AT3G10845, AT4G04925, DL1E, AT2G15630, AT1G53325, AT4G21720,
AT1G16210, AT3G44010, AT5G11960, AT3G57570, AT1G05840, AT3G52100, AT1G34360, EMB1241, AT5G46030, AT1G55160, AT4G26230, AT3G07300, AT3G02555, SOS5, AT3G12760, AT1G75810, AT1G67160, NDB2, UGT71C3, AT3G04160, AT1G68440, AT3G18310, APR2, RUS6, AT3G17626,
AT5G67170, AT1G16650, AT3G62200, ELC, AT3G04590, AT1G69300, AT1G51380, AT3G46750, RS27A, AT1G33415, AT1G71350, AT2G17030, AT5G38650, AT4G30310, AT3G25716, AT5G17270, AT1G03687, AT5G61170, BIO2, AT3G12502, AT1G73380, AT1G48580, ENO1, AT1G48640, AT1G57850,
AT2G27480, RAE1, ECR1, ABCB7, AT5G28262, AT5G09390, AT2G42920, MEF19, CBL, IMS1, AT5G63000, TAF15, AT3G09500, CGL1, AT2G41178, AT2G01710, AT3G18870, AT2G14460, BPM4, AT3G46450, AT1G34110, AT5G05985, GCH, AT3G62710, REV7,
AT4G36050, AT5G14600, AT4G36660, FEI1, AT2G43235, XXT4, AT2G23321, AT5G25080, AT1G64583, AT5G43245, AT5G03870, AAE18, AT4G18590, GLIP4, AT3G01930, SHOT1, AT4G27090, AT2G35050, EMB2752, AT3G58600, AT5G62580, FHY1, AT1G02960, AT1G31870, WYR,
AT1G26660, AT5G10700, LACS6, AT5G51110, AT3G45770, AT2G32415, ATL43, BAM7, AGP17, TBL1, AT1G15290, AT1G05720, FLA20, AT1G33350, BGLU46, AT1G34010, AT4G25550, AT3G58140, AT3G63390, AT1G73875, TAFII21, AT3G04854, AT4G37190, GSL05, IAA13,
FRL1, AT4G11300, SAR1, RPL23AA, AT5G65880, AT4G10800, AT2G33180, RIPK, AT1G14780, AT3G25400, AT5G52070, PIE1, AT1G11710, AT4G25719, PDIL5-1, AT5G10690, PRHA, AT4G16510, RAD54, YLS8, AT1G10720, AT1G20410, CID8, APPR6, AT4G21580,
AT2G44770, AT3G45740, HEN2, AT1G17330, SAR3, AT2G38695, AT3G57460, AT4G29415, SPPL2, AT2G04230, TAF12, PDE320, AT3G18230, HB20, AUG7, AT5G20740, AT5G13590, EMP1, PRA1.G1, AT4G27050, AT2G29770, UDG4, AT5G53850, AT1G65070, ABCA1,
AFP2, AT3G13500, AT4G00305, AT3G08505, AT1G16445, AT2G41760, AT2G03470, AT1G21000, FtsHi1, AT1G44920, VRN5, AT1G33360, AT2G02400, AT4G02940, AT1G25682, CIPK4, AT4G19150, AT1G07170, AT3G01800, AT4G38520, AT4G39838, AT1G28500, AT2G03667, AT5G16420, scpl50,
AT2G21690, AT5G15300, ENODL16, VIP3, AT3G01820, AT5G07135, AT1G01448, ATP-PRT2, BRU6, c-NAD-MDH1, PUB23, E1 ALPHA, AT2G18740, AT1G62181, AT5G67220, AT1G09490, AT3G51980, LEJ1, EMB2421, AT-IE, MIR823, FIP2, AT2G43990, PAB4, AT5G11340,
AT3G24200, AT5G20700, Cand6, NET3A, AT5G25440, CYP71B21, PUM1, THY-2, AT1G04945, BEH4, SIB2, AT3G05350, AT3G09690, AT1G74630, FES1, AT1G16570, AT3G49410, TIF3B1, AT3G61825, NFXL2, AT5G63520, AT4G30990, AT3G13275, PIA1, AT3G63480,
AT2G38680, ENODL7, NOF1, UKL2, AT4G35380, EMB93, AT5G11430, AT5G60700, AT1G78840, AT3G51270, MGT4, ALMT9, SPR1, AT1G67170, DABB1, AT4G38225, SUVH3, EX2, CIPK7, AT4G01400, AT1G06210, AUR3, AT5G48240, FZF, PRAF1,
AT1G21200, AT5G19930, AT3G56840, HIT1, AT3G05510, AT5G02220, AT5G44450, AT1G48450, AT1G44770, AT5G17000, SNX2b, ELO3, AT5G40530, SETH3, AT3G02760, AT5G61880, GH9B18, AT2G23348, AT2G45315, LGT9, HY2, JASON, AT3G44190, RPS6, AT5G57150,
AT2G36130, AT2G46420, AT5G03350, AT5G58410, AT5G24640, CNX3, AT5G67200, UGD1, AT5G11490, AT5G18790, HO4, AT3G55160, AT2G20635, AT5G47030, AGP1, RAN3, AT5G09655, AT5G60963, LSF1, AT3G50230, CIPK17, OFP12, AT4G39150, AT5G43680, AT1G49610,
NRPB2, AT5G42440, AT3G48660, FMN/FHY, 2-Cys Prx B, SVR3, AT1G03650, AT3G02420, AT5G19025, PP2-A1, AT1G48200, AT3G18295, AT1G78915, AT5G12310, AT2G40095, FRI, AT4G17085, LHCB4.2, AT3G26920, UCNL, AT5G10710, RAN2, AT5G06360, AT4G23330, AT3G12510,
AT2G39300, INO80, AT3G54250, WIP3, IRX9-L, AT4G27100, AT5G17370, FBA4, AT1G77040, AT1G73320, ADNT1, BAG6, AT5G04050, ARP6, DRT102, AT5G22730, NRPB11, AT3G07215, AT3G51320, AT3G62360, FC1, AT2G21860, PRMT3, AT3G60960, AT3G09730,
LPA1, AT2G23070, AT2G45620, AT1G04150, AT1G48560, AT4G23930, STR16, AT5G47930, AT5G60030, TERT, AT4G38490, ADR1-L2, AT5G65260, AT2G18410, TRFL7, AT3G15670, AT3G56830, GTE6, AT1G29320, EC1.5, AT5G49040, AT1G24350, AT2G20060, AT4G20030, AT1G23070,
AT5G04047, AT1G23465, AT5G65445, AT1G66900, AT2G16800, KMS2, RARE1, AT1G12020, AT4G01865, AT4G31360, AT3G47370, MMZ2, bHLH11, SHH2, IAA12, AT3G59640, AT1G11640, AT5G52380, EYE, PLS, AT5G60000, AT2G13550, BETA-OHASE 1, DHDPS1, XDH2,
AT1G68980, AT2G24395, AT2G44200, MEI1, LWD2, AT3G04890, AT5G12850, UMAMIT40, AT1G65950, NF-YC11, GDPD5, PGPS2, FRO3, AT1G76728, UNE2, AT3G52860, BLOS2, AT3G12385, AT3G15260, AT2G26810, SDR5, RH1, AT4G18230, AT2G44730, AT3G27770,
AT2G18400, AT1G28280, AT5G56140, RABA4a, RPL27AB, AT3G16760, AT3G51325, AT1G27435, AT5G02815, AT1G55890, RLP50, NAGK, AT3G14075, FER3, ORP1A, AT3G04850, PTP1, CPB, AT5G27730, AT3G01810, AT5G38990, AT1G22320, CUL1, PNM1, AT1G19485,
AT3G47910, PIRL2, IAA2, FDM3, AT1G23970, CRF6, IMD1, AT5G66080, AT3G48460, AT3G08520, AT3G11591, AT4G37380, AT5G11330, AT1G08390, AT3G62810, ATGRIP, AT3G44430, AT2G44195, AT4G34090, AT1G06630, AT4G14920, AT3G25210, GFA2, SIP2, WPP1,
AT2G21780, AT4G02820, RLP51, AT5G49560, AT3G03160, PUP14, AT1G75166, AT3G25855, NRAMP6, AT1G62421, PRORP2, AT4G18460, AGL30, CIPK26, CAB1, NF-YB11, AT4G10750, AT5G19900, SIB1, AT1G55930, SDH2-3, AT3G23940, AT1G62970, AT2G31610, RLK,
AQI, NRAMP1, AT3G13223, AT5G55220

Transcription factor gene: AT1G03800
